Organism: Shinella kummerowiae. Proteins placed by automatic annotation (unreviewed entries).

Sub-pathway: (R)-lactate from methylglyoxal
Step 2 of 2: hydroxyacylglutathione hydrolase (EC 3.1.2.6). Genes: gloB (GR138_26935, A0A6N8SJ98)
  an S-(2-hydroxyacyl)glutathione + H2O = a 2-hydroxy carboxylate + glutathione + H(+) [RHEA:21864]

Pathway: methylglyoxal degradation (secondary metabolite metabolism) in Shinella kummerowiae.
